A KEGG organism pathway
Organism: Cronobacter malonaticus LMG 23826 (Prokaryotes > Bacteria > Enterobacteria > Cronobacter)
The steps and any description are KEGG's general ones. This genome's genes are matched to them by orthology.

[Genes]
- secY (AFK66_001800): preprotein translocase subunit SecY [K03076]
- secE (AFK66_018470): preprotein translocase subunit SecE [K03073]
- secG (AFK66_017815): preprotein translocase subunit SecG [K03075]
- secD (AFK66_014815): preprotein translocase subunit SecD [K03072]
- AFK66_014810: preprotein translocase subunit SecF [K03074]
- yajC (AFK66_014820): preprotein translocase subunit YajC [K03210]
- AFK66_019750: membrane protein insertase YidC [K03217]
- secA (AFK66_016090): preprotein translocase subunit SecA [K03070; EC 7.4.2.8]
- AFK66_000485: preprotein translocase subunit SecB [K03071]
- AFK66_016095: SecA regulator SecM [K13301]
- AFK66_004210: signal recognition particle [K03106; EC 3.6.5.4]
- ffs (AFK66_022610): signal recognition particle sRNA small type [K01983]
- AFK66_001110: signal recognition particle-docking protein FtsY [K03110]
- AFK66_020260: arsenical pump-driving ATPase [K01551; EC 7.3.2.7, 7.3.-.-]
- AFK66_018605: preprotein translocase subunit SecA [K03116]
- AFK66_018600: preprotein translocase [K03117]
- AFK66_018595: twin-arginine protein translocation system subunit TatC [K03118]
- tatE (AFK66_013940): preprotein translocase subunit SecE [K03425]
- AFK66_004425: S26 family signal peptidase [K03100; EC 3.4.21.89]
- lspA (AFK66_016425): lipoprotein signal peptidase [K03101; EC 3.4.23.36]

Name of this pathway: Protein export - Cronobacter malonaticus LMG 23826
KEGG pathway cmj03060
Class: Genetic Information Processing > Folding, sorting and degradation
